Organism: Geodermatophilus tzadiensis. Proteins placed by automatic annotation (unreviewed entries).

Member: UDP-N-acetylglucosamine diphosphorylase (EC 2.7.7.23); glucosamine-1-phosphate N-acetyltransferase (EC 2.3.1.157). Genes: glmU (LY71_106110, A0A2T0TUK2)
  N-acetyl-alpha-D-glucosamine 1-phosphate + UTP + H(+) = UDP-N-acetyl-alpha-D-glucosamine + diphosphate [RHEA:13509]
  alpha-D-glucosamine 1-phosphate + acetyl-CoA = N-acetyl-alpha-D-glucosamine 1-phosphate + CoA + H(+) [RHEA:13725]

Pathway: LPS lipid A biosynthesis (bacterial outer membrane biogenesis) in Geodermatophilus tzadiensis.
